One subsystem of AGORA2 Enterococcus faecalis ERR2221313, a genome-scale metabolic model of Enterococcus faecalis ERR2221313, version 2.01: 12 reactions and 14 genes.

- S-Adenosyl-L-homocysteine + Water <-> Adenine + S-Ribosyl-L-homocysteine in the cytosol. S-adenosylhomocysteine nucleosidase reversible (EC 3.2.2.9), encoded by ERR2221313.contigs.RAST.CDS.1383 and ERR2221313.contigs.RAST.CDS.1383.
- S-Ribosyl-L-homocysteine -> 4,5-dihydroxy-2,3-pentanedione + L-homocysteine in the cytosol. S-ribosylhomocysteine cleavage enzyme (EC 4.4.1.21), encoded by ERR2221313.contigs.RAST.CDS.2407.
- L-homocysteine + L-serine -> L-cystathionine + Water in the cytosol. Cystathionine Beta-Synthase (EC 4.2.1.22), encoded by ERR2221313.contigs.RAST.CDS.886.
- L-cystathionine + Water -> 2-Oxobutanoate + L-cysteine + Ammonium in the cytosol. Cystathionine G-Lyase (EC 4.4.1.1), encoded by ERR2221313.contigs.RAST.CDS.887.
- L-cysteine + Water -> Hydrogen sulfide + Ammonium + Pyruvate in the cytosol. Cysteine Desulfhydrase (EC 4.4.1.1), encoded by ERR2221313.contigs.RAST.CDS.887 or (ERR2221313.contigs.RAST.CDS.77 or ERR2221313.contigs.RAST.CDS.650).
- O-Acetyl-L-serine + Hydrogen sulfide -> Acetate + L-cysteine + proton in the cytosol. cysteine synthase (EC 2.5.1.47), encoded by ERR2221313.contigs.RAST.CDS.1779.
- O-Acetyl-L-serine + Reduced thioredoxin + thiosulfate(2-) <-> Acetate + L-cysteine + proton + Sulfite + Oxidized thioredoxin in the cytosol. cysteine synthase (Thiosulfate) (EC 2.5.1.47), encoded by ERR2221313.contigs.RAST.CDS.1779.
- L-Methionine Sulfoxide + Reduced thioredoxin <-> Water + L-methionine + Oxidized thioredoxin in the cytosol. L-methionine-S-oxide reductase, reversible (EC 1.8.4.13, 1.8.4.14), encoded by ERR2221313.contigs.RAST.CDS.1685.
- ATP + Water + L-methionine -> S-Adenosyl-L-methionine + hydrogenphosphate + Diphosphate in the cytosol. Methionine Adenosyltransferase (EC 2.5.1.6), encoded by ERR2221313.contigs.RAST.CDS.328.
- L-cystathionine + Water -> L-homocysteine + Ammonium + Pyruvate in the cytosol. cystathionine b-lyase (EC 4.4.1.8), encoded by ERR2221313.contigs.RAST.CDS.77 or ERR2221313.contigs.RAST.CDS.650.
- Acetyl-CoA + L-serine -> O-Acetyl-L-serine + Coenzyme A in the cytosol. Serine acetyltransferase (EC 2.3.1.30), encoded by ERR2221313.contigs.RAST.CDS.2032.
- L-serine -> Ammonium + Pyruvate in the cytosol. L-Serine Ammonia-Lyase Ec:4.3.1.17, encoded by (ERR2221313.contigs.RAST.CDS.754 or ERR2221313.contigs.RAST.CDS.1982) and (ERR2221313.contigs.RAST.CDS.755 or ERR2221313.contigs.RAST.CDS.1983).

Subsystem: Methionine and cysteine metabolism